Organism: Phyllostachys edulis
Source: MapMan bin assignment (PLAZA 5.0)

Genes assigned to this bin (1):
- PH02Gene34713

MapMan bin: RNA processing > RNA modification > tRNA methylation > TRM8-TRM82 tRNA guanosine-methyltransferase complex > component TRM8
Identifier: 16.5.7.3.1
Parent bin: RNA processing > RNA modification > tRNA methylation > TRM8-TRM82 tRNA guanosine-methyltransferase complex
